Glycosphingolipid biosynthesis - globo and isoglobo series - Drosophila yakuba
KEGG pathway dya00603
Organism: Drosophila yakuba (Eukaryotes > Animals > Insects > Diptera)
Projected from a reference pathway through KEGG orthologs, so not all of it need apply to this organism.
Class: Metabolism > Glycan biosynthesis and metabolism

Reactions
  Lactosylceramide => Globotriaosylceramide. UDP-D-galactose + Lactosylceramide <=> UDP + Globotriaosylceramide (R05960, EC 2.4.1.228). Catalysed by lactosylceramide 4-alpha-galactosyltransferase: Dyak_GE14957, Dyak_GE23622.
  Globoside => Globotriaosylceramide. H2O + Globoside <=> N-Acetyl-D-galactosamine + Globotriaosylceramide (R05963, EC 3.2.1.52). Catalysed by hexosaminidase: Dyak_GE15800, Dyak_GE21437.
  Forssman antigen => Globoside. H2O + Forssman antigen <=> N-Acetyl-D-galactosamine + Globoside (R05966, EC 3.2.1.49). Catalysed by alpha-N-acetylgalactosaminidase: Dyak_GE14068, Dyak_GE26351.
  Globoside => IV4-alpha-Gal-Gb4Cer. UDP-D-galactose + Globoside <=> UDP + IV4-alpha-Gal-Gb4Cer (R11376, EC 2.4.1.228). Catalysed by lactosylceramide 4-alpha-galactosyltransferase: Dyak_GE14957, Dyak_GE23622.
  NORint => NOR2 antigen. UDP-D-galactose + NORint <=> UDP + NOR2 antigen (R11377, EC 2.4.1.228). Catalysed by lactosylceramide 4-alpha-galactosyltransferase: Dyak_GE14957, Dyak_GE23622.
